Organism: Vitreoscilla filiformis. Proteins placed by automatic annotation (unreviewed entries).

Sub-pathway: L-serine from 3-phospho-D-glycerate
Step 2 of 3: phosphoserine transaminase (EC 2.6.1.52). Genes: serC (VITFI_CDS2412, A0A221KHB8)
  O-phospho-L-serine + 2-oxoglutarate = 3-phosphooxypyruvate + L-glutamate [RHEA:14329]
  4-(phosphooxy)-L-threonine + 2-oxoglutarate = (R)-3-hydroxy-2-oxo-4-phosphooxybutanoate + L-glutamate [RHEA:16573]
Step 3 of 3: phosphoserine phosphatase (EC 3.1.3.3). Genes: VITFI_CDS2265 (A0A221KGS1)
  O-phospho-D-serine + H2O = D-serine + phosphate [RHEA:24873]
  O-phospho-L-serine + H2O = L-serine + phosphate [RHEA:21208]

Pathway: L-serine biosynthesis (amino-acid biosynthesis) in Vitreoscilla filiformis.
